Pathway: Integrated stress response (ISR) signaling pathway - Myxococcus virescens
KEGG pathway mvh04156
Organism: Myxococcus virescens (Prokaryotes > Bacteria > Myxococcota > Myxococcus)
Derived from the reference map by orthology, which does not show that the pathway is active here.
Only part of this genome's gene assignments is listed here.
Class: Cellular Processes > Cell growth and death

## Genes
groL (ACN6A1_12190): chaperonin GroEL [K04077; EC 5.6.1.7]
groL (ACN6A1_14235): chaperonin GroEL [K04077; EC 5.6.1.7]
